Selenocysteinyl-tRNA(Sec) biosynthesis in Kiritimatiella glycovorans

Class: Aminoacyl-tRNA biosynthesis. Proteins placed by automatic annotation (unreviewed entries).

Sub-pathway: L-seryl-tRNA(Sec) from L-serine and tRNA(Sec)
Step 1 of 1: serine--tRNA ligase (EC 6.1.1.11). Genes: serS (L21SP4_02486, A0A0G3EH72)
  tRNA(Ser) + L-serine + ATP = L-seryl-tRNA(Ser) + AMP + diphosphate + H(+) [RHEA:12292]
  tRNA(Sec) + L-serine + ATP = L-seryl-tRNA(Sec) + AMP + diphosphate + H(+) [RHEA:42580]
